Solute transport > primary active transport > ABC superfamily > ABC2 family
Secale cereale, MapMan bin assignment (PLAZA 5.0)

Identifier: 24.1.3.2
Parent bin: Solute transport > primary active transport > ABC superfamily
Child terms with annotated genes: Solute transport > primary active transport > ABC superfamily > ABC2 family > subfamily ABCA transporter (14); Solute transport > primary active transport > ABC superfamily > ABC2 family > subfamily ABCG transporter (79)

Solute transport > primary active transport > ABC superfamily > ABC2 family > subfamily ABCA transporter (14):
- GWHGASIY005552
- GWHGASIY019279
- GWHGASIY005551
- GWHGASIY004736
- GWHGASIY031758
- GWHGASIY030215
- GWHGASIY004737
- GWHGASIY039989
- GWHGASIY004742
- GWHGASIY005211
- GWHGASIY004741
- GWHGASIY030214
- GWHGASIY019275
- GWHGASIY005553

Solute transport > primary active transport > ABC superfamily > ABC2 family > subfamily ABCG transporter (79):
GWHGASIY000539, GWHGASIY001640, GWHGASIY001795, GWHGASIY001930, GWHGASIY003212, GWHGASIY004275, GWHGASIY004936, GWHGASIY004938, GWHGASIY006518, GWHGASIY006864, GWHGASIY009765, GWHGASIY009767, GWHGASIY009990, GWHGASIY010011, GWHGASIY010017, GWHGASIY010838, GWHGASIY010877, GWHGASIY012108, GWHGASIY012696, GWHGASIY012902, GWHGASIY013982, GWHGASIY013983, GWHGASIY015143, GWHGASIY015144, GWHGASIY015145,
GWHGASIY015182, GWHGASIY015783, GWHGASIY016558, GWHGASIY017861, GWHGASIY018738, GWHGASIY020914, GWHGASIY021674, GWHGASIY021730, GWHGASIY022037, GWHGASIY022277, GWHGASIY022298, GWHGASIY022956, GWHGASIY024809, GWHGASIY025619, GWHGASIY025620, GWHGASIY026662, GWHGASIY027949, GWHGASIY029137, GWHGASIY029138, GWHGASIY029400, GWHGASIY029553, GWHGASIY029912, GWHGASIY030515, GWHGASIY030978, GWHGASIY031328,
GWHGASIY031709, GWHGASIY034282, GWHGASIY034707, GWHGASIY034713, GWHGASIY035390, GWHGASIY036504, GWHGASIY036540, GWHGASIY036541, GWHGASIY036542, GWHGASIY036560, GWHGASIY036663, GWHGASIY036815, GWHGASIY036991, GWHGASIY037882, GWHGASIY038087, GWHGASIY038628, GWHGASIY039061, GWHGASIY040166, GWHGASIY040167, GWHGASIY040197, GWHGASIY040349, GWHGASIY040574, GWHGASIY041893, GWHGASIY042321, GWHGASIY042784,
GWHGASIY042885, GWHGASIY043449, GWHGASIY043546, GWHGASIY043841
